Cyclopropane Fatty Acid (CFA) Biosynthesis (SMP0328889)

Organism: Bacteroides eggerthii 1_2_48FAA
Category: Metabolite Pathway / Metabolic
Propagated by homology from SMP0002121

Description
Cyclopropane fatty acids (CFA) are synthesized by the modification of an unsaturated bond of acyl chains of phospholipid bilayers by methylenation via cyclopropane fatty acyl phospholipid synthase. CFA phospholipid synthase is a unique enzyme in that it acts on the nonpolar part of the phospholipids. The bond that is modified is about nine to eleven carbon atoms from the glycerol backbone. S-adenosyl-L-methionine donates a methylene group to the cis double bond of the unsaturated fatty acid. CFA synthase acts on phosphatidylethanolamine, phosphatidylglycerol and phosphatidylcholine. Cyclopropane fatty acids in the cytoplasmic membrane protect cells from ethanol, high osmotic pressure and other environmental stressors.

Proteins
Methyltransferase

Genes in the diagram
HMPREF1016_00336

Compounds and other labels in the diagram
a [phospholipid] cyclopropane fatty acid; a [phospholipid] olefinic fatty acid; Hydrogen Ion; Protein; S-Adenosylhomocysteine; S-Adenosylmethionine